Histidine metabolism in Mycobacterium celeriflavum DSM 46765
Subsystem of EMBL GEMs Mycobacterium celeriflavum DSM 46765, a genome-scale metabolic model of Mycobacterium celeriflavum DSM 46765. It holds 10 reactions and 13 genes.
The model file names no subsystems; reactions are grouped by the subsystem or pathway that their identifiers have in BiGG, VMH, KEGG or MetaCyc, so a group may be only a fragment of its pathway.

1. Phosphoribosylpyrophosphate synthetase, EC 2.7.6.1
   ATP + Alpha-D-Ribose 5-phosphate <-> AMP + H+ + 5-Phospho-alpha-D-ribose 1-diphosphate  (cytosol)
   Genes: WP_083004443.1

2. ATP phosphoribosyltransferase, EC 2.4.2.17
   ATP + 5-Phospho-alpha-D-ribose 1-diphosphate -> Diphosphate + 1-(5-Phosphoribosyl)-ATP  (cytosol)
   Genes: WP_067223060.1

3. Phosphoribosyl-ATP pyrophosphatase, EC 3.6.1.31
   H2O + 1-(5-Phosphoribosyl)-ATP -> H+ + Diphosphate + 1-(5-Phosphoribosyl)-AMP  (cytosol)
   Genes: WP_083000619.1

4. Phosphoribosyl-AMP cyclohydrolase, EC 3.5.4.19
   H2O + 1-(5-Phosphoribosyl)-AMP -> 1-(5-Phosphoribosyl)-5-[(5-phosphoribosylamino)methylideneamino]imidazole-4-carboxamide  (cytosol)
   Genes: WP_083006315.1

5. 1-(5-phosphoribosyl)-5-[(5-phosphoribosylamino)methylideneamino)imidazole-4-carboxamide isomerase, EC 5.3.1.16
   1-(5-Phosphoribosyl)-5-[(5-phosphoribosylamino)methylideneamino]imidazole-4-carboxamide <-> 5-[(5-phospho-1-deoxyribulos-1-ylamino)methylideneamino]-1-(5-phosphoribosyl)imidazole-4-carboxamide  (cytosol)
   Genes: WP_082949323.1

6. Imidazole-glycerol-3-phosphate synthase, EC 4.1.3.-
   L-Glutamine + 5-[(5-phospho-1-deoxyribulos-1-ylamino)methylideneamino]-1-(5-phosphoribosyl)imidazole-4-carboxamide -> 5-Amino-1-(5-Phospho-D-ribosyl)imidazole-4-carboxamide + D-erythro-1-(Imidazol-4-yl)glycerol 3-phosphate + L-Glutamate + H+  (cytosol)
   Genes: WP_067221085.1

7. Imidazoleglycerol-phosphate dehydratase, EC 4.2.1.19
   D-erythro-1-(Imidazol-4-yl)glycerol 3-phosphate -> H2O + 3-(Imidazol-4-yl)-2-oxopropyl phosphate  (cytosol)
   Genes: WP_067221074.1

8. Histidinol-phosphate transaminase, EC 2.6.1.9
   L-Glutamate + 3-(Imidazol-4-yl)-2-oxopropyl phosphate -> 2-Oxoglutarate + L-Histidinol phosphate  (cytosol)
   Genes: WP_067221136.1 or WP_083000431.1 or WP_083000786.1

9. Histidinol-phosphatase, EC 3.1.3.15
   H2O + L-Histidinol phosphate -> L-Histidinol + Phosphate  (cytosol)
   Genes: WP_067224524.1 or WP_083006409.1

10. Histidinol dehydrogenase, EC 1.1.1.23
   H2O + L-Histidinol + 2 NAD+ -> 3 H+ + L-Histidine + 2 NADH  (cytosol)
   Genes: WP_067221139.1

Genes: WP_067223060.1, WP_067221139.1, WP_067224524.1, WP_083006409.1, WP_067221136.1, WP_083000431.1, WP_083000786.1, WP_067221085.1, WP_067221074.1, WP_083006315.1, WP_083000619.1, WP_082949323.1, WP_083004443.1